Peptidoglycan biosynthesis in Litoreibacter janthinus

Class: Cell wall biogenesis. Proteins placed by automatic annotation (unreviewed entries).

Member: D-alanine--D-alanine ligase (EC 6.3.2.4). Genes: ddl (SAMN04488002_1756, A0A1I6GND0)
  2 D-alanine + ATP = D-alanyl-D-alanine + ADP + phosphate + H(+) [RHEA:11224]
Member: UDP-N-acetylmuramate dehydrogenase (EC 1.3.1.98). Genes: murB (SAMN04488002_1755, A0A1I6GNB6)
  UDP-N-acetyl-alpha-D-muramate + NADP(+) = UDP-N-acetyl-3-O-(1-carboxyvinyl)-alpha-D-glucosamine + NADPH + H(+) [RHEA:12248]
Member: glutamate racemase (EC 5.1.1.3). Genes: murI (SAMN04488002_2461, A0A1I6H3Z3)
  L-glutamate = D-glutamate [RHEA:12813]
Member: UDP-N-acetylmuramoyl-L-alanine--D-glutamate ligase (EC 6.3.2.9). Genes: murD (SAMN04488002_1743, A0A1I6GN29)
  UDP-N-acetyl-alpha-D-muramoyl-L-alanine + D-glutamate + ATP = UDP-N-acetyl-alpha-D-muramoyl-L-alanyl-D-glutamate + ADP + phosphate + H(+) [RHEA:16429]
Member: UDP-N-acetylglucosamine 1-carboxyvinyltransferase (EC 2.5.1.7). Genes: murA (SAMN04488002_1632, A0A1I6GKP7)
  phosphoenolpyruvate + UDP-N-acetyl-alpha-D-glucosamine = UDP-N-acetyl-3-O-(1-carboxyvinyl)-alpha-D-glucosamine + phosphate [RHEA:18681]
Member: UDP-N-acetylmuramate--L-alanine ligase (EC 6.3.2.8). Genes: murC (SAMN04488002_1752, A0A1I6GNJ3)
  UDP-N-acetyl-alpha-D-muramate + L-alanine + ATP = UDP-N-acetyl-alpha-D-muramoyl-L-alanine + ADP + phosphate + H(+) [RHEA:23372]
Member: UDP-N-acetylmuramoyl-L-alanyl-D-glutamate--2,6-diaminopimelate ligase (EC 6.3.2.13). Genes: murE (SAMN04488002_1739, A0A1I6GN88)
  UDP-N-acetyl-alpha-D-muramoyl-L-alanyl-D-glutamate + meso-2,6-diaminopimelate + ATP = UDP-N-acetyl-alpha-D-muramoyl-L-alanyl-gamma-D-glutamyl-meso-2,6-diaminopimelate + ADP + phosphate + H(+) [RHEA:23676]
Member: peptidoglycan glycosyltransferase (EC 2.4.99.28). Genes: mrdB (SAMN04488002_0236, A0A1I6FSM0), SAMN04488002_0458 (A0A1I6FWJ7), mtgA (SAMN04488002_0693, A0A1I6G0P3), SAMN04488002_0707 (A0A1I6G0Y6), SAMN04488002_2285 (A0A1I6H0Z3)
  [GlcNAc-(1->4)-Mur2Ac(oyl-L-Ala-gamma-D-Glu-L-Lys-D-Ala-D-Ala)](n)-di-trans,octa-cis-undecaprenyl diphosphate + beta-D-GlcNAc-(1->4)-Mur2Ac(oyl-L-Ala-gamma-D-Glu-L-Lys-D-Ala-D-Ala)-di-trans,octa-cis-undecaprenyl diphosphate = [GlcNAc-(1->4)-Mur2Ac(oyl-L-Ala-gamma-D-Glu-L-Lys-D-Ala-D-Ala)](n+1)-di-trans,octa-cis-undecaprenyl diphosphate + di-trans,octa-cis-undecaprenyl diphosphate + H(+) [RHEA:23708]
Member: UDP-N-acetylmuramoyl-tripeptide--D-alanyl-D-alanine ligase (EC 6.3.2.10). Genes: murF (SAMN04488002_1740, A0A1I6GN26)
  D-alanyl-D-alanine + UDP-N-acetyl-alpha-D-muramoyl-L-alanyl-gamma-D-glutamyl-meso-2,6-diaminopimelate + ATP = UDP-N-acetyl-alpha-D-muramoyl-L-alanyl-gamma-D-glutamyl-meso-2,6-diaminopimeloyl-D-alanyl-D-alanine + ADP + phosphate + H(+) [RHEA:28374]
Member: phospho-N-acetylmuramoyl-pentapeptide-transferase (EC 2.7.8.13). Genes: mraY (SAMN04488002_1741, A0A1I6GN62)
  UDP-N-acetyl-alpha-D-muramoyl-L-alanyl-gamma-D-glutamyl-meso-2,6-diaminopimeloyl-D-alanyl-D-alanine + di-trans,octa-cis-undecaprenyl phosphate = di-trans,octa-cis-undecaprenyl diphospho-N-acetyl-alpha-D-muramoyl-L-alanyl-D-glutamyl-meso-2,6-diaminopimeloyl-D-alanyl-D-alanine + UMP [RHEA:28386]
Member: undecaprenyldiphospho-muramoylpentapeptide beta-N-acetylglucosaminyltransferase (EC 2.4.1.227). Genes: murG (SAMN04488002_1751, A0A1I6GNB3)
  di-trans,octa-cis-undecaprenyl diphospho-N-acetyl-alpha-D-muramoyl-L-alanyl-D-glutamyl-meso-2,6-diaminopimeloyl-D-alanyl-D-alanine + UDP-N-acetyl-alpha-D-glucosamine = di-trans,octa-cis-undecaprenyl diphospho-[N-acetyl-alpha-D-glucosaminyl-(1->4)]-N-acetyl-alpha-D-muramoyl-L-alanyl-D-glutamyl-meso-2,6-diaminopimeloyl-D-alanyl-D-alanine + UDP + H(+) [RHEA:31227]
Other members. Genes: SAMN04488002_0699 (A0A1I6G0T0), SAMN04488002_0697 (A0A1I6G0W2), SAMN04488002_0777 (A0A1I6G2C2), SAMN04488002_0809 (A0A1I6G3F4), murJ (SAMN04488002_1411, A0A1I6GG11), SAMN04488002_2068 (A0A1I6GW20), SAMN04488002_2410 (A0A1I6H2S3), SAMN04488002_2849 (A0A1I6HDM8)
